Pyridoxal 5'-phosphate salvage in Paraburkholderia panacisoli

Class: Cofactor metabolism. Proteins placed by automatic annotation (unreviewed entries).

Sub-pathway: pyridoxal 5'-phosphate from pyridoxal
Step 1 of 1: pyridoxal kinase (EC 2.7.1.35). Genes: pdxY (FVF58_26415, A0A5B0GUP4)
  pyridoxal + ATP = pyridoxal 5'-phosphate + ADP + H(+) [RHEA:10224]

Sub-pathway: pyridoxal 5'-phosphate from pyridoxine 5'-phosphate
Step 1 of 1: pyridoxal 5'-phosphate synthase (EC 1.4.3.5). Genes: pdxH (FVF58_21665, A0A5B0H0W9)
  pyridoxine 5'-phosphate + O2 = pyridoxal 5'-phosphate + H2O2 [RHEA:15149]
  pyridoxamine 5'-phosphate + O2 + H2O = pyridoxal 5'-phosphate + H2O2 + NH4(+) [RHEA:15817]
